MapMan bin: DNA damage response > nucleotide excision repair (NER) > multi-functional TFIIh complex
Species: Zostera marina
Database: MapMan bin assignment (PLAZA 5.0)
Identifier: 14.6.3
Parent bin: DNA damage response > nucleotide excision repair (NER)
Child terms with annotated genes: DNA damage response > nucleotide excision repair (NER) > multi-functional TFIIh complex > CAK kinase module (3); DNA damage response > nucleotide excision repair (NER) > multi-functional TFIIh complex > core module (8)

DNA damage response > nucleotide excision repair (NER) > multi-functional TFIIh complex > CAK kinase module (3):
Zosma02g25660, Zosma06g07410, Zosma01g27640

DNA damage response > nucleotide excision repair (NER) > multi-functional TFIIh complex > core module (8):
Zosma01g20330, Zosma01g35180, Zosma03g22320, Zosma04g20330, Zosma05g06770, Zosma05g26610, Zosma06g05200, Zosma06g19750
